L-arginine biosynthesis in Mycolicibacterium madagascariense

Class: Amino-acid biosynthesis. Proteins placed by automatic annotation (unreviewed entries).

Sub-pathway: N(2)-acetyl-L-ornithine from L-glutamate
Step 1 of 4: amino-acid N-acetyltransferase (EC 2.3.1.1); glutamate N-acetyltransferase (EC 2.3.1.35). Genes: argJ (MMAD_32710, A0A7I7XID6)
  L-glutamate + acetyl-CoA = N-acetyl-L-glutamate + CoA + H(+) [RHEA:24292]
  N(2)-acetyl-L-ornithine + L-glutamate = N-acetyl-L-glutamate + L-ornithine [RHEA:15349]
Step 2 of 4: acetylglutamate kinase (EC 2.7.2.8). Genes: argB (MMAD_32700, A0A7I7XIQ8)
  N-acetyl-L-glutamate + ATP = N-acetyl-L-glutamyl 5-phosphate + ADP [RHEA:14629]
Step 3 of 4: N-acetyl-gamma-glutamyl-phosphate reductase (EC 1.2.1.38). Genes: argC (MMAD_32720, A0A7I7XIE9)
  N-acetyl-L-glutamate 5-semialdehyde + phosphate + NADP(+) = N-acetyl-L-glutamyl 5-phosphate + NADPH + H(+) [RHEA:21588]
Step 4 of 4: acetylornithine transaminase (EC 2.6.1.11). Genes: argD (MMAD_32690, A0A7I7XIH2)
  N(2)-acetyl-L-ornithine + 2-oxoglutarate = N-acetyl-L-glutamate 5-semialdehyde + L-glutamate [RHEA:18049]

Sub-pathway: carbamoyl phosphate from bicarbonate
Step 1 of 1: carbamoyl-phosphate synthase (glutamine-hydrolyzing) (EC 6.3.5.5). Genes: carA (MMAD_25540, A0A7I7XGD8)
  hydrogencarbonate + L-glutamine + 2 ATP + H2O = carbamoyl phosphate + L-glutamate + 2 ADP + phosphate + 2 H(+) [RHEA:18633]
  L-glutamine + H2O = L-glutamate + NH4(+) [RHEA:15889]
Step 1 of 1: carbamoyl-phosphate synthase (glutamine-hydrolyzing) (EC 6.3.5.5); carbamoyl-phosphate synthase (ammonia) (EC 6.3.4.16). Genes: carB (MMAD_25550, A0A7I7XGB6)
  hydrogencarbonate + L-glutamine + 2 ATP + H2O = carbamoyl phosphate + L-glutamate + 2 ADP + phosphate + 2 H(+) [RHEA:18633]
  hydrogencarbonate + NH4(+) + 2 ATP = carbamoyl phosphate + 2 ADP + phosphate + 2 H(+) [RHEA:18029]

Sub-pathway: L-arginine from L-ornithine and carbamoyl phosphate
Step 2 of 3: argininosuccinate synthase (EC 6.3.4.5). Genes: argG (MMAD_32660, A0A7I7XID3)
  L-citrulline + L-aspartate + ATP = 2-(N(omega)-L-arginino)succinate + AMP + diphosphate + H(+) [RHEA:10932]
Step 3 of 3: argininosuccinate lyase (EC 4.3.2.1). Genes: argH (MMAD_32650, A0A7I7XIF3)
  2-(N(omega)-L-arginino)succinate = fumarate + L-arginine [RHEA:24020]

Not placed at a step:
Other members. Genes: argR (MMAD_32670, A0A7I7XIB2)
